One subsystem of EMBL GEMs endosymbiont of Ridgeia piscesae, a genome-scale metabolic model of endosymbiont of Ridgeia piscesae: 20 reactions and 22 genes.
The model file names no subsystems; reactions are grouped by the subsystem or pathway that their identifiers have in BiGG, VMH, KEGG or MetaCyc, so a group may be only a fragment of its pathway.

- L-Aspartate + GTP + IMP → N6-(1,2-Dicarboxyethyl)-AMP + GDP + 2 H+ + Phosphate in the cytosol. Adenylosuccinate synthase (EC 6.3.4.4), encoded by WP_057956242.1.
- N6-(1,2-Dicarboxyethyl)-AMP ⇌ AMP + Fumarate in the cytosol. Adenylsuccinate lyase (EC 4.3.2.2), encoded by WP_057955923.1.
- (S)-2-[5-Amino-1-(5-phospho-D-ribosyl)imidazole-4-carboxamido]succinate ⇌ 5-Amino-1-(5-Phospho-D-ribosyl)imidazole-4-carboxamide + Fumarate in the cytosol. Adenylosuccinate lyase (EC 4.3.2.2), encoded by WP_057955923.1.
- 10-Formyltetrahydrofolate + 5-Amino-1-(5-Phospho-D-ribosyl)imidazole-4-carboxamide ⇌ 5-Formamido-1-(5-phospho-D-ribosyl)imidazole-4-carboxamide + 5,6,7,8-Tetrahydrofolate in the cytosol. Phosphoribosylaminoimidazolecarboxamide formyltransferase (EC 2.1.2.3), encoded by WP_057955465.1.
- H2O + IMP ⇌ 5-Formamido-1-(5-phospho-D-ribosyl)imidazole-4-carboxamide in the cytosol. IMP cyclohydrolase (EC 3.5.4.10), encoded by WP_057955465.1.
- 10-Formyltetrahydrofolate + N1-(5-Phospho-D-ribosyl)glycinamide ⇌ N2-Formyl-N1-(5-phospho-D-ribosyl)glycinamide + H+ + 5,6,7,8-Tetrahydrofolate in the cytosol. Phosphoribosylglycinamide formyltransferase (EC 2.1.2.2), encoded by WP_057956282.1.
- ATP + N2-Formyl-N1-(5-phospho-D-ribosyl)glycinamide + L-Glutamine + H2O → ADP + 2-(Formamido)-N1-(5-phospho-D-ribosyl)acetamidine + L-Glutamate + H+ + Phosphate in the cytosol. Phosphoribosylformylglycinamidine synthase (EC 6.3.5.3), encoded by WP_057956584.1.
- ATP + 2-(Formamido)-N1-(5-phospho-D-ribosyl)acetamidine → ADP + 5-amino-1-(5-phospho-D-ribosyl)imidazole + 2 H+ + Phosphate in the cytosol. Phosphoribosylaminoimidazole synthase (EC 6.3.3.1), encoded by WP_057956281.1.
- L-Aspartate + Carbamoyl phosphate → N-Carbamoyl-L-aspartate + H+ + Phosphate in the cytosol. Aspartate carbamoyltransferase (EC 2.1.3.2), encoded by WP_057956547.1.
- (S)-Dihydroorotate + H2O ⇌ N-Carbamoyl-L-aspartate + H+ in the cytosol. Dihydroorotase (EC 3.5.2.3), encoded by WP_057956548.1 or WP_057956706.1.
- ATP + L-Glutamine + H2O + UTP → ADP + CTP + L-Glutamate + 2 H+ + Phosphate in the cytosol. CTP synthase (glutamine) (EC 6.3.4.2), encoded by WP_082626875.1 or WP_082626876.1.
- (S)-Dihydroorotate + Menaquinone 8 → Menaquinol 8 + Orotate in the cytosol. Dihydroorotic acid (menaquinone-8), encoded by WP_057956149.1 and WP_057956558.1.
- Orotidine 5'-phosphate + Diphosphate ⇌ Orotate + 5-Phospho-alpha-D-ribose 1-diphosphate in the cytosol. Orotate phosphoribosyltransferase (EC 2.4.2.10), encoded by WP_057956179.1.
- L-Glutamine + H2O + 5-Phospho-alpha-D-ribose 1-diphosphate → L-Glutamate + Diphosphate + 5-Phospho-beta-D-ribosylamine in the cytosol. Glutamine phosphoribosyldiphosphate amidotransferase (EC 2.4.2.14), encoded by WP_057955412.1.
- ATP + Glycine + 5-Phospho-beta-D-ribosylamine ⇌ ADP + N1-(5-Phospho-D-ribosyl)glycinamide + H+ + Phosphate in the cytosol. Phosphoribosylglycinamide synthase (EC 6.3.4.13), encoded by WP_057955462.1.
- ATP + Formate + N1-(5-Phospho-D-ribosyl)glycinamide → ADP + N2-Formyl-N1-(5-phospho-D-ribosyl)glycinamide + H+ + Phosphate in the cytosol. GAR transformylase-T (EC 2.1.2.-), no gene assigned.
- H2O + IMP + Nicotinamide adenine dinucleotide → H+ + Nicotinamide adenine dinucleotide - reduced + Xanthosine 5'-phosphate in the cytosol. IMP dehydrogenase (EC 1.1.1.205), encoded by WP_057956795.1 or WP_057957368.1 or WP_057957369.1.
- ATP + L-Glutamine + H2O + Xanthosine 5'-phosphate → AMP + L-Glutamate + GMP + 2 H+ + Diphosphate in the cytosol. GMP synthase (EC 6.3.5.2), encoded by WP_057957046.1.
- H+ + Orotidine 5'-phosphate → CO2 + UMP in the cytosol. Orotidine-5'-phosphate decarboxylase (EC 4.1.1.23), encoded by WP_057955893.1.
- 5-amino-1-(5-phospho-D-ribosyl)imidazole-4-carboxylate + L-Aspartate + ATP → (S)-2-[5-Amino-1-(5-phospho-D-ribosyl)imidazole-4-carboxamido]succinate + ADP + H+ + Phosphate in the cytosol. Phosphoribosylaminoimidazolesuccinocarboxamide synthase (EC 6.3.2.6), encoded by WP_057956670.1.

Subsystem: Purine and Pyrimidine Biosynthesis